Pyruvate metabolism in Brevibacillus panacihumi W25
Subsystem of EMBL GEMs Brevibacillus panacihumi W25, a genome-scale metabolic model of Brevibacillus panacihumi W25. It holds 9 reactions and 13 genes.
The model file names no subsystems; reactions are grouped by the subsystem or pathway that their identifiers have in BiGG, VMH, KEGG or MetaCyc, so a group may be only a fragment of its pathway.

1. Acetyl-CoA synthetase (ACS), EC 6.2.1.1
   Acetate + ATP + CoA → Acetyl-CoA + AMP + Diphosphate  (cytosol)
   Genes: WP_023554728.1 or (WP_023554315.1 and WP_023554728.1)

2. Acetaldehyde dehydrogenase (acetylating) (ACALD), EC 1.2.1.10
   Acetaldehyde + CoA + NAD+ ⇌ Acetyl-CoA + H+ + NADH  (cytosol)
   Genes: WP_023555555.1 or WP_023557548.1 or WP_023559265.1

3. Acetaldehyde dehydrogenase (ADHEr)
   Acetyl-CoA + 2 H+ + 2 NADH → CoA + Ethanol + 2 NAD+  (cytosol)
   Genes: WP_023557548.1 or WP_023559265.1

4. Alcohol dehydrogenase (ethanol) (ALCD2x), EC 1.1.1.71
   Ethanol + NAD+ ⇌ Acetaldehyde + H+ + NADH  (cytosol)
   Genes: WP_023554651.1 or WP_023554653.1 or WP_023557548.1 or WP_023557786.1 or WP_023558993.1 or WP_023559265.1

5. Alcohol dehydrogenase  reverse rxn  acetaldehyde   ethanol (ALCD2ir), EC 1.1.1.71
   Acetaldehyde + H+ + NADH → Ethanol + NAD+  (cytosol)
   Genes: WP_023554651.1 or WP_023557548.1 or WP_023557786.1

6. Succinyl-CoA:acetate CoA transferase (SUCOAACTr), EC 2.8.3.18
   Acetate + Succinyl-CoA ⇌ Acetyl-CoA + Succinate  (cytosol)
   Genes: WP_023556796.1

7. Lactate racemase (LacR), EC 5.1.2.1
   L-Lactate ⇌ D-Lactate  (cytosol)

8. Sodium transport out via ABC system (NAabcO), EC 3.6.3.15, 3.6.3.7
   ATP [cytosol] + H2O [cytosol] + Sodium [cytosol] → ADP [cytosol] + H+ [cytosol] + Phosphate [cytosol] + Sodium [extracellular space]
   Genes: WP_023556509.1 and WP_023556510.1

9. Oxaloacetate decarboxylase (OAADC), EC 4.1.1.3
   H+ + Oxaloacetate → CO2 + Pyruvate  (cytosol)
   Genes: WP_023557438.1